Organism: Ventosimonas gracilis. Proteins placed by automatic annotation (unreviewed entries).

Sub-pathway: (R)-lactate from methylglyoxal
Step 1 of 2: lactoylglutathione lyase (EC 4.4.1.5). Genes: AXE65_00535 (A0A139SUA2)
  (R)-S-lactoylglutathione = methylglyoxal + glutathione [RHEA:19069]
Step 2 of 2: hydroxyacylglutathione hydrolase (EC 3.1.2.6). Genes: gloB (AXE65_11690, A0A139SW94)
  an S-(2-hydroxyacyl)glutathione + H2O = a 2-hydroxy carboxylate + glutathione + H(+) [RHEA:21864]

Pathway: methylglyoxal degradation (secondary metabolite metabolism) in Ventosimonas gracilis.
